Thiamine diphosphate biosynthesis in Acinetobacter tianfuensis

Class: Cofactor biosynthesis. Proteins placed by automatic annotation (unreviewed entries).

Sub-pathway: 4-methyl-5-(2-phosphoethyl)-thiazole from 5-(2-hydroxyethyl)-4-methylthiazole
Step 1 of 1: hydroxyethylthiazole kinase (EC 2.7.1.50). Genes: thiM (D7V32_09870, A0A3A8E8N5)
  5-(2-hydroxyethyl)-4-methylthiazole + ATP = 4-methyl-5-(2-phosphooxyethyl)-thiazole + ADP + H(+) [RHEA:24212]

Sub-pathway: thiamine phosphate from 4-amino-2-methyl-5-diphosphomethylpyrimidine and 4-methyl-5-(2-phosphoethyl)-thiazole
Step 1 of 1: thiamine phosphate synthase (EC 2.5.1.3). Genes: thiE (D7V32_15425, A0A3A8EH61)
  4-methyl-5-(2-phosphooxyethyl)-thiazole + 4-amino-2-methyl-5-(diphosphooxymethyl)pyrimidine + H(+) = thiamine phosphate + diphosphate [RHEA:22328]
  2-(2-carboxy-4-methylthiazol-5-yl)ethyl phosphate + 4-amino-2-methyl-5-(diphosphooxymethyl)pyrimidine + 2 H(+) = thiamine phosphate + CO2 + diphosphate [RHEA:47848]
  2-[(2R,5Z)-2-carboxy-4-methylthiazol-5(2H)-ylidene]ethyl phosphate + 4-amino-2-methyl-5-(diphosphooxymethyl)pyrimidine + 2 H(+) = thiamine phosphate + CO2 + diphosphate [RHEA:47844]

Sub-pathway: thiamine diphosphate from thiamine phosphate
Step 1 of 1: thiamine-phosphate kinase (EC 2.7.4.16). Genes: thiL (D7V32_06960, A0A3A8EEF9)
  thiamine phosphate + ATP = thiamine diphosphate + ADP [RHEA:15913]

Not placed at a step:
Member: phosphomethylpyrimidine synthase (EC 4.1.99.17). Genes: thiC (D7V32_03260, A0A3A8EEZ6)
  5-amino-1-(5-phospho-beta-D-ribosyl)imidazole + S-adenosyl-L-methionine = 4-amino-2-methyl-5-(phosphooxymethyl)pyrimidine + CO + 5'-deoxyadenosine + formate + L-methionine + 3 H(+) [RHEA:24840]
Member: thiazole synthase (EC 2.8.1.10). Genes: thiG (D7V32_14910, A0A3A8EF22)
  [ThiS sulfur-carrier protein]-C-terminal-Gly-aminoethanethioate + 2-iminoacetate + 1-deoxy-D-xylulose 5-phosphate = [ThiS sulfur-carrier protein]-C-terminal Gly-Gly + 2-[(2R,5Z)-2-carboxy-4-methylthiazol-5(2H)-ylidene]ethyl phosphate + 2 H2O + H(+) [RHEA:26297]
Member: aminopyrimidine aminohydrolase (EC 3.5.99.2). Genes: tenA (D7V32_10185, A0A3A8E7N2)
  4-amino-5-aminomethyl-2-methylpyrimidine + H2O = 4-amino-5-hydroxymethyl-2-methylpyrimidine + NH4(+) [RHEA:31799]
  thiamine + H2O = 5-(2-hydroxyethyl)-4-methylthiazole + 4-amino-5-hydroxymethyl-2-methylpyrimidine + H(+) [RHEA:17509]
Other members. Genes: D7V32_15235 (A0A3A8EEX6)
